Organism: Dokdonia pacifica. Proteins placed by automatic annotation (unreviewed entries).

Other members. Genes: SAMN06265376_1011052 (A0A238WG85)

Pathway: UDP-alpha-D-xylose biosynthesis (nucleotide-sugar biosynthesis) in Dokdonia pacifica.
